Organism: Physcomitrium patens
Source: MapMan bin assignment (PLAZA 5.0)

Catalytic component PS (1):
- LOC112280619 (presenilin-like protein At2g29900)

Component NCT (1):
LOC112277334

Component PEN2 (1):
LOC112292206

Component APH1 (2):
- LOC112291041 (gamma-secretase subunit APH1-like)
- LOC112287239 (gamma-secretase subunit APH1-like)

MapMan bin: Protein modification > targeting peptide maturation > endomembrane system > gamma secretase complex
Identifier: 18.11.1.5
Parent bin: Protein modification > targeting peptide maturation > endomembrane system
Child terms with annotated genes: Protein modification > targeting peptide maturation > endomembrane system > gamma secretase complex > catalytic component PS (1); Protein modification > targeting peptide maturation > endomembrane system > gamma secretase complex > component NCT (1); Protein modification > targeting peptide maturation > endomembrane system > gamma secretase complex > component PEN2 (1); Protein modification > targeting peptide maturation > endomembrane system > gamma secretase complex > component APH1 (2)
